Phospholipid metabolism in Pontibacter flavimaris

Class: Lipid metabolism. Proteins placed by automatic annotation (unreviewed entries).

Member: acyl phosphate:glycerol-3-phosphate acyltransferase (EC 2.3.1.275). Genes: plsY (A3841_15450, A0A1Q5PGB7)
  an acyl phosphate + sn-glycerol 3-phosphate = a 1-acyl-sn-glycero-3-phosphate + phosphate [RHEA:34075]
Member: phosphate acyltransferase (EC 2.3.1.274). Genes: plsX (A3841_05725, A0A1Q5P8Y8)
  a fatty acyl-[ACP] + phosphate = an acyl phosphate + holo-[ACP] [RHEA:42292]
